Aminoacyl-tRNA biosynthesis - Corynebacterium humireducens
KEGG pathway chm00970
Organism: Corynebacterium humireducens (Prokaryotes > Bacteria > Actinomycetota > Corynebacterium)
Projected from a reference pathway through KEGG orthologs, so not all of it need apply to this organism.
Class: Genetic Information Processing > Translation

Reactions
- L-Tyrosine => L-Tyrosyl-tRNA(Tyr). ATP + L-Tyrosine + tRNA(Tyr) <=> AMP + Diphosphate + L-Tyrosyl-tRNA(Tyr) (R02918, EC 6.1.1.1). Catalysed by tyrosyl-tRNA synthetase: B842_06270.
- L-Alanine => L-Alanyl-tRNA. ATP + L-Alanine + tRNA(Ala) <=> AMP + Diphosphate + L-Alanyl-tRNA (R03038, EC 6.1.1.7). Catalysed by alanyl-tRNA synthetase: alaS (B842_07265).
- L-Arginine => L-Arginyl-tRNA(Arg). ATP + L-Arginine + tRNA(Arg) <=> AMP + Diphosphate + L-Arginyl-tRNA(Arg) (R03646, EC 6.1.1.19). Catalysed by arginyl-tRNA synthetase: argS (B842_05330).
- L-Asparaginyl-tRNA(Asn) => L-Aspartyl-tRNA(Asn). L-Asparaginyl-tRNA(Asn) + L-Glutamate + Orthophosphate + ADP <=> L-Aspartyl-tRNA(Asn) + L-Glutamine + ATP + H2O (R04212, EC 6.3.5.6). Catalysed by aspartyl-tRNA(Asn)/glutamyl-tRNA(Gln) amidotransferase subunit A: B842_02825, gatA (B842_05620); aspartyl-tRNA(Asn)/glutamyl-tRNA(Gln) amidotransferase subunit B: gatB (B842_05665); aspartyl-tRNA(Asn)/glutamyl-tRNA(Gln) amidotransferase subunit C: gatC (B842_05615).
- L-Cysteine => L-Cysteinyl-tRNA(Cys). ATP + L-Cysteine + tRNA(Cys) <=> AMP + Diphosphate + L-Cysteinyl-tRNA(Cys) (R03650, EC 6.1.1.16). Catalysed by cysteinyl-tRNA synthetase: cysS (B842_11065).
- Glutaminyl-tRNA => L-Glutamyl-tRNA(Gln). Glutaminyl-tRNA + L-Glutamate + Orthophosphate + ADP <=> L-Glutamyl-tRNA(Gln) + L-Glutamine + ATP + H2O (R03905, EC 6.3.5.7). Catalysed by aspartyl-tRNA(Asn)/glutamyl-tRNA(Gln) amidotransferase subunit A: B842_02825, gatA; aspartyl-tRNA(Asn)/glutamyl-tRNA(Gln) amidotransferase subunit B: gatB; aspartyl-tRNA(Asn)/glutamyl-tRNA(Gln) amidotransferase subunit C: gatC.
- Glycine => Glycyl-tRNA(Gly). ATP + Glycine + tRNA(Gly) <=> AMP + Diphosphate + Glycyl-tRNA(Gly) (R03654, EC 6.1.1.14). Catalysed by glycyl-tRNA synthetase: B842_09410.
- L-Histidine => L-Histidyl-tRNA(His). ATP + L-Histidine + tRNA(His) <=> AMP + Diphosphate + L-Histidyl-tRNA(His) (R03655, EC 6.1.1.21). Catalysed by histidyl-tRNA synthetase: hisS (B842_07335).
- L-Isoleucine => L-Isoleucyl-tRNA(Ile). ATP + L-Isoleucine + tRNA(Ile) <=> AMP + Diphosphate + L-Isoleucyl-tRNA(Ile) (R03656, EC 6.1.1.5). Catalysed by isoleucyl-tRNA synthetase: ileS (B842_08685).
- L-Leucine => L-Leucyl-tRNA. ATP + L-Leucine + tRNA(Leu) <=> AMP + Diphosphate + L-Leucyl-tRNA (R03657, EC 6.1.1.4). Catalysed by leucyl-tRNA synthetase: leuS (B842_12605).
- L-Lysine => L-Lysyl-tRNA. ATP + L-Lysine + tRNA(Lys) <=> AMP + Diphosphate + L-Lysyl-tRNA (R03658, EC 6.1.1.6). Catalysed by lysyl-tRNA synthetase, class II: lysS (B842_11180).
- L-Methionine => L-Methionyl-tRNA. ATP + L-Methionine + tRNA(Met) <=> AMP + Diphosphate + L-Methionyl-tRNA (R03659, EC 6.1.1.10). Catalysed by methionyl-tRNA synthetase: B842_03940.
- L-Methionyl-tRNA + 10-Formyltetrahydrofolate <=> Tetrahydrofolate + N-Formylmethionyl-tRNA (R03940, EC 2.1.2.9). Catalysed by methionyl-tRNA formyltransferase: fmt (B842_07120).
- L-Phenylalanine => L-Phenylalanyl-tRNA(Phe). ATP + L-Phenylalanine + tRNA(Phe) <=> AMP + Diphosphate + L-Phenylalanyl-tRNA(Phe) (R03660, EC 6.1.1.20). Catalysed by phenylalanyl-tRNA synthetase alpha chain: pheS (B842_06190); phenylalanyl-tRNA synthetase beta chain: pheT (B842_06195).
- L-Proline => L-Prolyl-tRNA(Pro). ATP + L-Proline + tRNA(Pro) <=> AMP + Diphosphate + L-Prolyl-tRNA(Pro) (R03661, EC 6.1.1.15). Catalysed by prolyl-tRNA synthetase: B842_08065.
- L-Serine => L-Seryl-tRNA(Ser). ATP + L-Serine + tRNA(Ser) <=> AMP + Diphosphate + L-Seryl-tRNA(Ser) (R03662, EC 6.1.1.11). Catalysed by seryl-tRNA synthetase: B842_12115.
- L-Threonine => L-Threonyl-tRNA(Thr). ATP + L-Threonine + tRNA(Thr) <=> AMP + Diphosphate + L-Threonyl-tRNA(Thr) (R03663, EC 6.1.1.3). Catalysed by threonyl-tRNA synthetase: thrS (B842_07475).
- L-Tryptophan => L-Tryptophanyl-tRNA(Trp). ATP + L-Tryptophan + tRNA(Trp) <=> AMP + Diphosphate + L-Tryptophanyl-tRNA(Trp) (R03664, EC 6.1.1.2). Catalysed by tryptophanyl-tRNA synthetase: B842_02405.
- L-Valine => L-Valyl-tRNA(Val). ATP + L-Valine + tRNA(Val) <=> AMP + Diphosphate + L-Valyl-tRNA(Val) (R03665, EC 6.1.1.9). Catalysed by valyl-tRNA synthetase: valS (B842_10040).
- L-Aspartate => L-Aspartyl-tRNA(Asp). tRNA(Asp) + L-Aspartate + ATP <=> L-Aspartyl-tRNA(Asp) + Diphosphate + AMP (R05577, EC 6.1.1.12). Catalysed by aspartyl-tRNA synthetase: aspS (B842_07285).
- L-Glutamate => L-Glutamyl-tRNA(Glu). tRNA(Glu) + L-Glutamate + ATP <=> L-Glutamyl-tRNA(Glu) + Diphosphate + AMP (R05578, EC 6.1.1.17). Catalysed by glutamyl-tRNA synthetase: B842_00830, gltX (B842_05825).
- L-Serine => L-Seryl-tRNA(Sec). ATP + L-Serine + tRNA(Sec) <=> AMP + Diphosphate + L-Seryl-tRNA(Sec) (R08218, EC 6.1.1.11). Catalysed by seryl-tRNA synthetase: B842_12115.

Other genes on the map
- B842_t12809: tRNA-Ala [K14218]
- B842_t12843: tRNA-Ala [K14218]
- B842_t12897: tRNA-Ala [K14218]
- B842_t12899: tRNA-Ala [K14218]
- B842_t12817: tRNA-Arg [K14219]
- B842_t12819: tRNA-Arg [K14219]
- B842_t12841: tRNA-Arg [K14219]
- B842_t12849: tRNA-Arg [K14219]
- B842_t12889: tRNA-Arg [K14219]
- B842_t12883: tRNA-Asn [K14220]
- B842_t12903: tRNA-Asp [K14221]
- B842_t12905: tRNA-Asp [K14221]
- B842_t12871: tRNA-Cys [K14222]
- B842_t12845: tRNA-Gln [K14223]
- B842_t12851: tRNA-Gln [K14223]
- B842_t12853: tRNA-Glu [K14224]
- B842_t12855: tRNA-Glu [K14224]
- B842_t12907: tRNA-Glu [K14224]
- B842_t12865: tRNA-Gly [K14225]
- B842_t12869: tRNA-Gly [K14225]
- B842_t12875: tRNA-Gly [K14225]
- B842_t12887: tRNA-Gly [K14225]
- B842_t12913: tRNA-Gly [K14225]
- B842_t12891: tRNA-His [K14226]
- B842_t12807: tRNA-Ile [K14227]
- B842_t12811: tRNA-Leu [K14228]
- B842_t12847: tRNA-Leu [K14228]
- B842_t12857: tRNA-Leu [K14228]
- B842_t12861: tRNA-Leu [K14228]
- B842_t12895: tRNA-Leu [K14228]
- B842_t12893: tRNA-Lys [K14229]
- B842_t12909: tRNA-Lys [K14229]
- B842_t12833: tRNA-Met [K14230]
- B842_t12837: tRNA-Met [K14230]
- B842_t12839: tRNA-Met [K14230]
- B842_t12881: tRNA-Met [K14230]
- B842_t12901: tRNA-Phe [K14231]
- B842_t12825: tRNA-Pro [K14232]
- B842_t12859: tRNA-Pro [K14232]
- B842_t12885: tRNA-Pro [K14232]
- B842_t12813: tRNA-Ser [K14233]
- B842_t12815: tRNA-Ser [K14233]
- B842_t12821: tRNA-Ser [K14233]
- B842_t12823: tRNA-Ser [K14233]
- B842_t12827: tRNA-Thr [K14234]
- B842_t12831: tRNA-Thr [K14234]
- B842_t12911: tRNA-Thr [K14234]
- B842_t12835: tRNA-Trp [K14235]
- B842_t12829: tRNA-Tyr [K14236]
- B842_t12863: tRNA-Val [K14237]
- B842_t12867: tRNA-Val [K14237]
- B842_t12873: tRNA-Val [K14237]
- B842_t12877: tRNA-Val [K14237]
